# Solyc09g014990.2 targets

Organism: Solanum lycopersicum
Source: PlantRegMap
Method: promoter motif matches that lie in conserved elements or pass the FunTFBS conservation filter

Targets with a functional binding site (FunTFBS) (19):
Solyc08g077790.2, FRO1, Solyc06g053700.1, Solyc01g012610.1, Solyc01g073820.2, Solyc09g075330.2, Solyc05g008110.2, Solyc05g014560.2, Solyc04g083010.2, Solyc06g005620.2, Solyc03g119250.2, MLO, Solyc02g072270.2, Solyc07g044830.2, Solyc11g007380.1, Solyc03g113940.2, Solyc02g081450.2, Solyc03g058730.1, Solyc06g071800.2

Targets with a motif in a conserved element (110):
Solyc02g087260.1, Solyc02g089900.1, Solyc06g064900.2, Solyc01g096460.2, Solyc03g083190.1, Solyc09g098460.1, Solyc01g102700.2, Solyc05g024230.1, Solyc12g026410.1, Solyc08g075140.1, Solyc06g054530.2, Solyc02g032800.1, Solyc05g005670.1, Solyc12g038160.1, Solyc07g056300.1, Solyc04g011520.2, Solyc06g072460.1, Solyc07g055010.2, Solyc06g076100.2, Solyc03g115030.2, Solyc05g007590.2, Solyc08g082460.2, Solyc05g054650.1, Solyc07g055970.1, Solyc10g047290.1,
Solyc04g005140.2, Solyc12g076350.1, Solyc01g086730.2, Solyc02g080780.2, Solyc12g096470.1, Solyc03g062800.1, Solyc09g011220.2, THOM1, Solyc02g080510.1, Solyc04g056510.1, Solyc07g018200.1, Solyc02g091710.2, Solyc07g009310.2, Solyc03g025380.2, Solyc04g057830.1, Solyc01g007530.2, Solyc07g047890.2, Solyc03g122090.2, Solyc07g009290.2, Solyc07g056320.2, Solyc08g081610.2, Solyc11g072160.1, Solyc08g045640.2, Solyc01g091840.2, Solyc02g080600.1,
Solyc09g031590.2, Solyc03g062810.1, Solyc01g073890.2, Solyc09g082620.2, Solyc11g061860.1, Solyc11g072440.1, Solyc05g045770.1, Solyc09g009890.2, Solyc01g103880.2, Solyc03g117150.2, Solyc02g084790.2, Solyc08g079520.2, Solyc10g081790.1, Solyc01g097200.1, Solyc02g093220.2, Solyc03g083160.1, Solyc00g020000.1, Solyc09g010780.2, Solyc02g082010.1, Solyc03g112990.1, 5PT4, Solyc03g119940.2, Solyc01g073830.1, Solyc04g071710.2, Solyc01g079810.2,
Solyc03g083010.2, Solyc10g080570.1, Solyc11g068940.1, Solyc03g097960.1, Solyc05g026200.1, Solyc12g006500.1, Solyc10g081390.1, Solyc00g013100.1, Solyc08g082790.2, Solyc11g056420.1, Solyc09g047910.2, Solyc09g005860.2, Solyc04g078150.2, Solyc07g063830.2, Solyc10g062070.1, Solyc01g090650.1, Solyc05g007600.1, Solyc02g088130.1, Solyc06g036410.1, Solyc01g079510.2, Solyc01g007510.1, Solyc06g036420.1, Solyc06g073600.2, Solyc06g054490.2, Solyc10g077020.1,
Solyc01g007040.2, Solyc01g007030.2, Solyc01g096930.2, Solyc01g009040.2, Solyc11g045480.1, Solyc08g083370.2, Solyc00g019990.1, Solyc01g099080.2, Solyc03g033810.2, Solyc09g089650.1
